Target: A6IUU6
Organism: Rattus norvegicus (translated from human by orthology)
Evidence: text mining, prediction, high-throughput screens or automatic expansion of pathway diagrams; not curated as such by hand
Identifier: A6IUU6

Text-mined or predicted regulation:
1. Tp53 (Cellular tumor antigen p53) regulates transcription of A6IUU6 [PAZAR, DoRothEA confidence D; PMID 21394211]
2. Transcription factors without a cited paper, each regulates transcription of A6IUU6: Egr1, Zfp263 [PAZAR, DoRothEA confidence D]; Mbd3, Prdm14, Zbtb7a [ReMap, DoRothEA confidence D]